L-proline biosynthesis in Corynebacterium canis

Class: Amino-acid biosynthesis. Proteins placed by automatic annotation (unreviewed entries).

Sub-pathway: L-glutamate 5-semialdehyde from L-glutamate
Step 1 of 2: glutamate 5-kinase (EC 2.7.2.11). Genes: proB (FRX94_12965, A0A5C5TSH1)
  L-glutamate + ATP = L-glutamyl 5-phosphate + ADP [RHEA:14877]
Step 2 of 2: glutamate-5-semialdehyde dehydrogenase (EC 1.2.1.41). Genes: proA (FRX94_12975, A0A5C5TRJ7)
  L-glutamate 5-semialdehyde + phosphate + NADP(+) = L-glutamyl 5-phosphate + NADPH + H(+) [RHEA:19541]

Sub-pathway: L-proline from L-glutamate 5-semialdehyde
Step 1 of 1: pyrroline-5-carboxylate reductase (EC 1.5.1.2). Genes: proC (FRX94_06350, A0A5C5UHD9)
  L-proline + NAD(+) = (S)-1-pyrroline-5-carboxylate + NADH + 2 H(+) [RHEA:14105]
  L-proline + NADP(+) = (S)-1-pyrroline-5-carboxylate + NADPH + 2 H(+) [RHEA:14109]
